Organism: Xenopus tropicalis

Inferred computationally, by protein orthology, from the curated human pathway; names of forms and residue numbers follow that pathway's proteins.

Steps in order:

1. a long-chain fatty acid(out) = a long-chain fatty acid(in)
Reaction: LCFA(-) [extracellular region] -> LCFA(-) [cytosol]
Catalysed by: 4xPalmC-CD36 [plasma membrane], long-chain fatty acid transmembrane transporter activity (EC 7.6.2.4)
Where:
  LCFA(-) = long-chain fatty acid anion
  4xPalmC-CD36: with S-palmitoyl-L-cysteine at 3, S-palmitoyl-L-cysteine at 464, S-palmitoyl-L-cysteine at 466, S-palmitoyl-L-cysteine at 7
PMID: 15677505
Next: step 2

2. a long-chain fatty acid + ATP + CoA => a long-chain fatty acyl-CoA + AMP + diphosphate
Reaction: CoA-SH + ATP + LCFA(-) -> AMP + PPi + LCFA-CoA
Location: cytosol
Catalysed by: ACSL4 [mitochondrial outer membrane], palmitoyl-CoA ligase activity
Where:
  CoA-SH = coenzyme A(4-)
  LCFA-CoA = long-chain fatty acyl-CoA(4-)
PMID: 28193492
Leads on, in another pathway, to: CPT1B transfers PALM to CAR

Participating genes (2): acsl4, cd36

Name of the pathway: Intracellular metabolism of fatty acids regulates insulin secretion
Reactome R-XTR-434313; GO: fatty acid metabolic process (GO:0006631)

Part of: Free fatty acids regulate insulin secretion

PMID: 29565831, 15677505, 28193492